Organism: Allobogoriella caseilytica. Proteins placed by automatic annotation (unreviewed entries).

Sub-pathway: 5-phospho-alpha-D-ribose 1-diphosphate from D-ribose 5-phosphate (route I)
Step 1 of 1: ribose-phosphate diphosphokinase (EC 2.7.6.1). Genes: prs (EDD31_0588, A0A3N2BAD9)
  D-ribose 5-phosphate + ATP = 5-phospho-alpha-D-ribose 1-diphosphate + AMP + H(+) [RHEA:15609]

Pathway: 5-phospho-alpha-D-ribose 1-diphosphate biosynthesis (metabolic intermediate biosynthesis) in Allobogoriella caseilytica.
